DTTP biosynthesis in Noviherbaspirillum galbum

Class: Pyrimidine metabolism. Proteins placed by automatic annotation (unreviewed entries).

Member: thymidylate synthase (EC 2.1.1.45). Genes: thyA (G3574_11340, A0A6B3SLF9)
  dUMP + (6R)-5,10-methylene-5,6,7,8-tetrahydrofolate = 7,8-dihydrofolate + dTMP [RHEA:12104]
